tetrapyrrole biosynthesis I (from glutamate)

Organism: Zea mays CML322
Source: MaizeGDB_E2P2_CML322 E2P2 pathway table (computationally predicted pathway/genome database)

Identifier: PWY-5188
Pathway class: Tetrapyrrole Biosynthesis
Part of: superpathway of proto- and siroheme biosynthesis
Linked pathways: uroporphyrinogen-III -> heme b biosynthesis II (oxygen-independent) -> siroheme biosynthesis
Evidence in the reference record: experimental

Summary (from the reference record of this pathway):
Tetrapyrroles are compounds whose molecules have four rings of the pyrrole type, generally linked together by single-atom bridges between the alpha positions of the five-membered pyrrole rings. Tetrapyrroles function as a metal-binding cofactor in many important enzymes, proteins and pigments, such as heme, chlorophyll, cobalamine (vitamin B12), siroheme, and cofator F430. The biosynthesis of all of these cofactors start in a similar manner, with the production of the intermediate uroporphyrinogen-III. This intermediate is an important branch point: its methylation directs it toward siroheme, cobalamin or cofactor F430 synthesis, while decarboxylation directs it toward the synthesis of heme and chlorophyll [PMID 14633982]. The tetrapyrrole biosynthetic pathway shown here, which starts with glutamate, is found in plants, many bacteria (including Escherichia coli), and the archaea. The bisynthetic pathway proceed proceed through the important intermediate uroporphyrinogen-III, which is a major branch point that leads to biosynthesis of different tetrapyrrole compounds.

Reaction steps:
1. a tRNAglu + L-glutamate + ATP => an L-glutamyl-[tRNAGlu] + diphosphate + AMP (EC 6.1.1.17; GLURS-RXN)
   enzyme: glutamate--tRNA ligase, encoded by Zm00025ab003980, Zm00025ab011980, Zm00025ab011990, Zm00025ab041960, Zm00025ab137060, Zm00025ab212030, Zm00025ab216450, Zm00025ab220040, Zm00025ab239200, Zm00025ab304090, Zm00025ab417350, Zm00025ab417380, Zm00025ab417410, Zm00025ab418580
2. an L-glutamyl-[tRNAGlu] + NADPH + H+ => (S)-4-amino-5-oxopentanoate + NADP+ + a tRNAglu (EC 1.2.1.70; GLUTRNAREDUCT-RXN)
   enzyme: glutamyl-tRNA reductase, encoded by Zm00025ab046130, Zm00025ab229150, Zm00025ab449080
3. (S)-4-amino-5-oxopentanoate => 5-aminolevulinate (EC 5.4.3.8; GSAAMINOTRANS-RXN)
   enzyme: glutamate-1-semialdehyde 2,1-aminomutase, encoded by Zm00025ab302590
4. 2 5-aminolevulinate => H+ + 2 H2O + porphobilinogen (EC 4.2.1.24; PORPHOBILSYNTH-RXN)
   enzyme: porphobilinogen synthase, encoded by Zm00025ab235970
5. 4 porphobilinogen + H2O => preuroporphyrinogen + 4 ammonium (EC 2.5.1.61; OHMETHYLBILANESYN-RXN)
   enzyme: hydroxymethylbilane synthase, encoded by Zm00025ab215470, Zm00025ab241920
6. preuroporphyrinogen => uroporphyrinogen-III + H2O (EC 4.2.1.75; UROGENIIISYN-RXN)
   enzyme: uroporphyrinogen-III synthase, encoded by Zm00025ab007100

Genes (22): Zm00025ab003980, Zm00025ab011980, Zm00025ab011990, Zm00025ab041960, Zm00025ab137060, Zm00025ab212030, Zm00025ab216450, Zm00025ab220040, Zm00025ab239200, Zm00025ab304090, Zm00025ab417350, Zm00025ab417380, Zm00025ab417410, Zm00025ab418580, Zm00025ab046130, Zm00025ab229150, Zm00025ab449080, Zm00025ab302590, Zm00025ab235970, Zm00025ab215470, Zm00025ab241920, Zm00025ab007100
